1-deoxy-D-xylulose 5-phosphate biosynthesis in Sphingopyxis lindanitolerans

Class: Metabolic intermediate biosynthesis. Proteins placed by automatic annotation (unreviewed entries).

Sub-pathway: 1-deoxy-D-xylulose 5-phosphate from D-glyceraldehyde 3-phosphate and pyruvate
Step 1 of 1: 1-deoxy-D-xylulose-5-phosphate synthase (EC 2.2.1.7). Genes: dxs (CVO77_09995, A0A2S8BA81)
  D-glyceraldehyde 3-phosphate + pyruvate + H(+) = 1-deoxy-D-xylulose 5-phosphate + CO2 [RHEA:12605]
